Organism: Physcomitrium patens
Source: MapMan bin assignment (MapMan store resource 542)

Genes assigned to this bin (1):
- pp3c13_24150v3.1

MapMan bin: Amino acid metabolism > shikimate group amino acid biosynthesis > shikimate pathway > 3-dehydroquinate synthase (DHQS)
Identifier: 4.5.1.2
Parent bin: Amino acid metabolism > shikimate group amino acid biosynthesis > shikimate pathway
